# Lipid metabolism > fatty acid biosynthesis > fatty acid desaturation > delta-9 stearoyl-ACP desaturase

Organism: Quercus lobata
Source: MapMan bin assignment (PLAZA 5.0)

Genes assigned to this bin (10):
- QL10p056189
- LOC115963738 (stearoyl-[acyl-carrier-protein] 9-desaturase, chloroplastic-like)
- QL02p083604
- QL10p056167
- QL10p056066
- LOC115963403 (stearoyl-[acyl-carrier-protein] 9-desaturase, chloroplastic)
- QL10p056203
- LOC115964188 (stearoyl-[acyl-carrier-protein] 9-desaturase, chloroplastic-like)
- FTM1 (Plant stearoyl-acyl-carrier-protein desaturase family protein)
- LOC115962539 (stearoyl-[acyl-carrier-protein] 9-desaturase, chloroplastic-like)

Identifier: 5.1.7.2
Parent bin: Lipid metabolism > fatty acid biosynthesis > fatty acid desaturation
